7,8-dihydroneopterin triphosphate biosynthesis in Gelidibacter maritimus

Class: Cofactor biosynthesis. Proteins placed by automatic annotation (unreviewed entries).

Sub-pathway: 7,8-dihydroneopterin triphosphate from GTP
Step 1 of 1: GTP cyclohydrolase I (EC 3.5.4.16). Genes: folE (H3Z82_12815, A0A7W2M6I0), folE (H3Z82_06780, A0A7W2R329), folE (H3Z82_13735, A0A7W2R4E8)
  GTP + H2O = 7,8-dihydroneopterin 3'-triphosphate + formate + H(+) [RHEA:17473]
